One subsystem of EMBL GEMs Psychromonas ossibalaenae ATCC BAA 1528 JAMM 0738, a genome-scale metabolic model of Psychromonas ossibalaenae ATCC BAA 1528 JAMM 0738: 13 reactions and 18 genes.
The model file names no subsystems; reactions are grouped by the subsystem or pathway that their identifiers have in BiGG, VMH, KEGG or MetaCyc, so a group may be only a fragment of its pathway.

- L-Aspartate + ATP <=> 4-Phospho-L-aspartate + ADP in the cytosol. Aspartate kinase (EC 2.7.2.4), encoded by WP_019613268.1 or WP_019616022.1.
- L-Aspartate 4-semialdehyde + Nicotinamide adenine dinucleotide phosphate + Phosphate <=> 4-Phospho-L-aspartate + H+ + Nicotinamide adenine dinucleotide phosphate - reduced in the cytosol. Aspartate-semialdehyde dehydrogenase (EC 1.2.1.11), encoded by WP_019614467.1 or WP_019615454.1.
- L-Allo-threonine + Nicotinamide adenine dinucleotide phosphate <=> L-2-Amino-3-oxobutanoate + H+ + Nicotinamide adenine dinucleotide phosphate - reduced in the cytosol. L-allo-threonine dehydrogenase (EC 1.1.1.381), encoded by WP_019613851.1 or WP_019614326.1.
- L-Homoserine + Nicotinamide adenine dinucleotide phosphate <=> L-Aspartate 4-semialdehyde + H+ + Nicotinamide adenine dinucleotide phosphate - reduced in the cytosol. Homoserine dehydrogenase (NADPH) (EC 1.1.1.3), encoded by WP_019613268.1.
- L-Aspartate 4-semialdehyde + Pyruvate => 2,3-Dihydrodipicolinate + H+ + 2 H2O in the cytosol. Dihydrodipicolinate synthase, encoded by WP_019615130.1.
- 2,3-Dihydrodipicolinate + H+ + Nicotinamide adenine dinucleotide phosphate - reduced => Nicotinamide adenine dinucleotide phosphate + 2,3,4,5-Tetrahydrodipicolinate in the cytosol. Dihydrodipicolinate reductase (NADPH) (EC 1.3.1.26), encoded by WP_019617124.1.
- H2O + Succinyl-CoA + 2,3,4,5-Tetrahydrodipicolinate => Coenzyme A + N-Succinyl-2-L-amino-6-oxoheptanedioate in the cytosol. Tetrahydrodipicolinate succinylase (EC 2.3.1.117), encoded by WP_019612882.1 or WP_019613294.1 or WP_019614113.1.
- 2-Oxoglutarate + N-Succinyl-LL-2,6-diaminoheptanedioate <=> L-Glutamate + N-Succinyl-2-L-amino-6-oxoheptanedioate in the cytosol. Succinyldiaminopimelate transaminase (EC 2.6.1.17), encoded by WP_019615288.1.
- ATP + L-Homoserine => ADP + H+ + O-Phospho-L-homoserine in the cytosol. Homoserine kinase (EC 2.7.1.39), encoded by WP_019613269.1 or WP_019614556.1.
- H2O + O-Phospho-L-homoserine => Phosphate + L-Threonine in the cytosol. Threonine synthase (EC 4.2.3.1), encoded by WP_019613270.1.
- H2O + N-Succinyl-LL-2,6-diaminoheptanedioate => LL-2,6-Diaminoheptanedioate + Succinate in the cytosol. Succinyl-diaminopimelate desuccinylase (EC 3.5.1.18), encoded by WP_019615234.1.
- LL-2,6-Diaminoheptanedioate <=> Meso-2,6-Diaminoheptanedioate in the cytosol. Diaminopimelate epimerase (EC 5.1.1.7), encoded by WP_019616392.1.
- Meso-2,6-Diaminoheptanedioate + H+ => CO2 + L-Lysine in the cytosol. Diaminopimelate decarboxylase (EC 4.1.1.20), encoded by WP_019616393.1.

Genes: WP_019614467.1, WP_019615454.1, WP_019613268.1, WP_019616022.1, WP_019613851.1, WP_019614326.1, WP_019616393.1, WP_019616392.1, WP_019617124.1, WP_019615130.1, WP_019613269.1, WP_019614556.1, WP_019615234.1, WP_019615288.1, WP_019612882.1, WP_019613294.1, WP_019614113.1, WP_019613270.1

Subsystem: Threonine and Lysine Metabolism